Organism: Cyphellophora attinorum. Proteins placed by automatic annotation (unreviewed entries).

Member: succinate-semialdehyde dehydrogenase (NAD(+)) (EC 1.2.1.24); succinate-semialdehyde dehydrogenase [NAD(P)(+)] (EC 1.2.1.16); succinate-semialdehyde dehydrogenase (NADP(+)) (EC 1.2.1.79). Genes: AB675_3481 (A0A0N1H3N5)
  succinate semialdehyde + NAD(+) + H2O = succinate + NADH + 2 H(+) [RHEA:13217]
  succinate semialdehyde + NADP(+) + H2O = succinate + NADPH + 2 H(+) [RHEA:13213]

Pathway: 4-aminobutanoate degradation (amino-acid degradation) in Cyphellophora attinorum.
